Pathway: Phenylalanine metabolism - Amycolatopsis coloradensis
KEGG pathway acor00360
Organism: Amycolatopsis coloradensis (Prokaryotes > Bacteria > Actinomycetota > Amycolatopsis)
Projected from a reference pathway through KEGG orthologs, so not all of it need apply to this organism.
Only part of this genome's gene assignments is listed here.
Class: Metabolism > Amino acid metabolism

## Reactions
- 4-Hydroxy-2-oxopentanoate => Acetaldehyde. Acetaldehyde + Pyruvate <=> 4-Hydroxy-2-oxopentanoate (R00750, EC 4.1.3.39). Catalysed by 4-hydroxy 2-oxovalerate aldolase: dmpG (LCL61_24555), dmpG (LCL61_26305), dmpG (LCL61_28760).
- Acetaldehyde <=> Acetyl-CoA. Acetaldehyde + CoA + NAD+ <=> Acetyl-CoA + NADH + H+ (R00228, EC 1.2.1.10). Catalysed by acetaldehyde dehydrogenase: LCL61_24550, LCL61_26310.
- Phenylacetic acid => Phenylacetyl-CoA. ATP + Phenylacetic acid + CoA <=> AMP + Diphosphate + Phenylacetyl-CoA (R02539, EC 6.2.1.30). Catalysed by phenylacetate-CoA ligase: paaK (LCL61_00890).
- Phenylacetyl-CoA => 2-(1,2-Epoxy-1,2-dihydrophenyl)acetyl-CoA. Phenylacetyl-CoA + Oxygen + NADPH + H+ <=> 2-(1,2-Epoxy-1,2-dihydrophenyl)acetyl-CoA + H2O + NADP+ (R09838, EC 1.14.13.149). Catalysed by ring-1,2-phenylacetyl-CoA epoxidase subunit PaaA: paaA (LCL61_00905); ring-1,2-phenylacetyl-CoA epoxidase subunit PaaB: paaB (LCL61_00910); ring-1,2-phenylacetyl-CoA epoxidase subunit PaaC: paaC (LCL61_00915); ring-1,2-phenylacetyl-CoA epoxidase subunit PaaD: paaD (LCL61_00920); ring-1,2-phenylacetyl-CoA epoxidase subunit PaaE: paaE (LCL61_00925).
- 2-Oxepin-2(3H)-ylideneacetyl-CoA => 3-Oxo-5,6-dehydrosuberyl-CoA semialdehyde. 2-Oxepin-2(3H)-ylideneacetyl-CoA + H2O <=> 3-Oxo-5,6-dehydrosuberyl-CoA semialdehyde (R09836, EC 3.3.2.12). Catalysed by oxepin-CoA hydrolase / 3-oxo-5,6-dehydrosuberyl-CoA semialdehyde dehydrogenase: paaZ (LCL61_00900).
- 3-Oxo-5,6-dehydrosuberyl-CoA semialdehyde => 3-Oxo-5,6-dehydrosuberyl-CoA. 3-Oxo-5,6-dehydrosuberyl-CoA semialdehyde + NADP+ + H2O <=> 3-Oxo-5,6-dehydrosuberyl-CoA + NADPH + H+ (R09820, EC 1.2.1.91). Catalysed by oxepin-CoA hydrolase / 3-oxo-5,6-dehydrosuberyl-CoA semialdehyde dehydrogenase: paaZ.
- Phenylacetyl-CoA => Phenylacetic acid. Phenylacetyl-CoA + H2O <=> Phenylacetic acid + CoA (R09840, EC 3.1.2.-). Catalysed by acyl-CoA thioesterase: paaI (LCL61_00895).
- 2-Phenylacetamide => Phenylacetic acid. 2-Phenylacetamide + H2O <=> Phenylacetic acid + Ammonia (R02540, EC 3.5.1.4). Catalysed by amidase: LCL61_00455, LCL61_11480, LCL61_30240, LCL61_38700.
- L-Phenylalanine => 2-Phenylacetamide. L-Phenylalanine + Oxygen <=> 2-Phenylacetamide + CO2 (R00698, EC 1.11.1.21). Catalysed by catalase-peroxidase: katG (LCL61_23135), katG (LCL61_33570).
- Phenethylamine <=> Phenylacetaldehyde. Phenethylamine + Oxygen + H2O <=> Phenylacetaldehyde + Ammonia + Hydrogen peroxide (R02613, EC 1.4.3.21). Catalysed by primary-amine oxidase: LCL61_26785.
